Pentose and glucuronate interconversions in Novosphingobium sp. PP1Y
Subsystem of Path2Models BMID000000140260, a genome-scale metabolic model of Novosphingobium sp. PP1Y. It holds 10 reactions and 10 genes.
The model assigns no subsystems; reactions are grouped by the KEGG pathway of their KEGG reaction, so a group may be only a fragment of its pathway. Arrows are two-way because the pipeline did not curate directions.

- D-xylulose 5-phosphate(2-) <=> D-ribulose 5-phosphate(2-) in the intracellular. D-Ribulose-5-phosphate 3-epimerase (EC 5.1.3.1), encoded by PP1Y_AT1104 or MetaCyc_GJD2_113_MONOMER.
- H(+) + D-xylulose 5-phosphate(2-) + ADP <=> ATP + D-Xylulose in the intracellular. ATP:D-xylulose 5-phosphotransferase (EC 2.7.1.17), encoded by PP1Y_AT19930.
- D-xylose <=> D-Xylulose in the intracellular. D-xylose aldose-ketose-isomerase (EC 5.3.1.5), encoded by PP1Y_AT19918.
- H(+) + diphosphate(3-) + UDP-D-glucose(2-) <=> H(+) + UTP (3-) + alpha-D-glucose 1-phosphate(2-) in the intracellular. UTP:alpha-D-glucose-1-phosphate uridylyltransferase (EC 2.7.7.9), encoded by PP1Y_AT752 or MetaCyc_GJD2_79_MONOMER.
- D-glucopyranuronate <=> D-fructuronate in the intracellular. D-glucuronate aldose-ketose-isomerase (EC 5.3.1.12), encoded by PP1Y_Mpl4762.
- H(+) + NADH(2-) + D-fructuronate <=> D-mannonate + NAD(+) in the intracellular. D-Mannonate:NAD+ 5-oxidoreductase (EC 1.1.1.57), encoded by PP1Y_Mpl4777.
- H2O + 2-dehydro-3-deoxy-D-gluconate <=> D-mannonate in the intracellular. D-mannonate hydro-lyase (EC 4.2.1.8), no gene assigned.
- H2O + UDP-D-glucose(2-) + 2 NAD(+) <=> 3 H(+) + 2 NADH(2-) + UDP-alpha-D-glucuronate(3-) in the intracellular. UDP-glucose:NAD+ 6-oxidoreductase (EC 1.1.1.22), encoded by PP1Y_AT7868 or MetaCyc_GJD2_752_MONOMER.
- D-Tagaturonate <=> alpha-D-galacturonate in the intracellular. D-Galacturonate aldose-ketose-isomerase (EC 5.3.1.12), encoded by PP1Y_Mpl4762.
- H2O + 2-dehydro-3-deoxy-D-gluconate <=> D-altronate in the intracellular. D-altronate hydro-lyase (2-dehydro-3-deoxy-D-gluconate-forming) (EC 4.2.1.7), no gene assigned.

Genes: PP1Y_AT1104, MetaCyc_GJD2_113_MONOMER, PP1Y_AT19930, PP1Y_AT19918, PP1Y_AT752, MetaCyc_GJD2_79_MONOMER, PP1Y_AT7868, MetaCyc_GJD2_752_MONOMER, PP1Y_Mpl4762, PP1Y_Mpl4777